Menaquinone biosynthesis in Marinomonas rhizomae

Class: Quinol/quinone metabolism. Proteins placed by automatic annotation (unreviewed entries).

Sub-pathway: menaquinol from 1,4-dihydroxy-2-naphthoate
Step 2 of 2: demethylmenaquinone methyltransferase (EC 2.1.1.163); 2-methoxy-6-polyprenyl-1,4-benzoquinol methylase (EC 2.1.1.201). Genes: ubiE (DFP80_11011, A0A366J1V4)
  a 2-demethylmenaquinol + S-adenosyl-L-methionine = a menaquinol + S-adenosyl-L-homocysteine + H(+) [RHEA:42640]
  a 2-methoxy-6-(all-trans-polyprenyl)benzene-1,4-diol + S-adenosyl-L-methionine = a 5-methoxy-2-methyl-3-(all-trans-polyprenyl)benzene-1,4-diol + S-adenosyl-L-homocysteine + H(+) [RHEA:28286]
